MapMan bin: Cell cycle organisation > mitosis and meiosis > chromatin condensation > condensin I/II complex > component CAP-C/SMC4
Species: Physcomitrium patens
Database: MapMan bin assignment (PLAZA 5.0)
Identifier: 13.3.1.1.1
Parent bin: Cell cycle organisation > mitosis and meiosis > chromatin condensation > condensin I/II complex

Genes assigned to this bin (1):
- LOC112295325 (structural maintenance of chromosomes protein 4)
